Glycine, serine, alanine, and threonine metabolism in Paraburkholderia phymatum STM815
Subsystem of EMBL GEMs Paraburkholderia phymatum STM815, a genome-scale metabolic model of Paraburkholderia phymatum STM815. It holds 4 reactions and 6 genes.
The model file names no subsystems; reactions are grouped by the subsystem or pathway that their identifiers have in BiGG, VMH, KEGG or MetaCyc, so a group may be only a fragment of its pathway.

reaction | equation | compartment | EC | gene rule | PMID
Glycine C acetyltransferase  irreversible | L-2-Amino-3-oxobutanoate + Coenzyme A => Acetyl-CoA + Glycine | cytosol | 2.3.1.37 | WP_012403453.1 | -
HSDx | L-Homoserine + Nicotinamide adenine dinucleotide <=> L-Aspartate 4-semialdehyde + H+ + Nicotinamide adenine dinucleotide - reduced | cytosol | 1.1.1.3 | WP_012400339.1 | -
L-allo-Threonine Aldolase | L-Allo-threonine => Acetaldehyde + Glycine | cytosol | 4.1.2.5 | WP_012401002.1 or WP_012403097.1 or WP_012405476.1 | -
Threonine aldolase | L-Threonine => Acetaldehyde + Glycine | cytosol | 4.1.2.5 | WP_012401002.1 or WP_012402632.1 or WP_012403097.1 or WP_012405476.1 | -